Siroheme biosynthesis in Athelia psychrophila

Class: Porphyrin-containing compound metabolism. Proteins placed by automatic annotation (unreviewed entries).

Sub-pathway: sirohydrochlorin from precorrin-2
Step 1 of 1: precorrin-2 dehydrogenase (EC 1.3.1.76). Genes: FIBSPDRAFT_919086 (A0A166SU56)
  precorrin-2 + NAD(+) = sirohydrochlorin + NADH + 2 H(+) [RHEA:15613]
